L-histidine degradation into L-glutamate in Saimiri boliviensis boliviensis

Class: Amino-acid degradation. Proteins placed by automatic annotation (unreviewed entries).

Sub-pathway: N-formimidoyl-L-glutamate from L-histidine
Step 1 of 3: histidine ammonia-lyase (EC 4.3.1.3). Genes: ENSSBOG00000035442.1 (A0A2K6V3M6)
  L-histidine = trans-urocanate + NH4(+) [RHEA:21232]
Step 2 of 3: urocanate hydratase (EC 4.2.1.49). Genes: ENSSBOG00000032280.1 (A0A2K6UJV7)
  4-imidazolone-5-propanoate = trans-urocanate + H2O [RHEA:13101]
Step 3 of 3: imidazolonepropionase (EC 3.5.2.7). Genes: ENSSBOG00000022637.1 (A0A2K6SW68)
  4-imidazolone-5-propanoate + H2O = N-formimidoyl-L-glutamate [RHEA:23660]

Not placed at a step:
Other members. Genes: FTCD (A0A2K6UIZ8)
